Ubiquinone biosynthesis in Shimia thalassica

Class: Cofactor biosynthesis. Proteins placed by automatic annotation (unreviewed entries).

Member: 4-hydroxybenzoate polyprenyltransferase (EC 2.5.1.39). Genes: ubiA (PH7735_02876, A0A0P1ICG0)
  all-trans-octaprenyl diphosphate + 4-hydroxybenzoate = 4-hydroxy-3-(all-trans-octaprenyl)benzoate + diphosphate [RHEA:27782]
Member: 2-methoxy-6-polyprenyl-1,4-benzoquinol methylase (EC 2.1.1.201); demethylmenaquinone methyltransferase (EC 2.1.1.163). Genes: ubiE (PH7735_03798, A0A0N7MAL8)
  a 2-methoxy-6-(all-trans-polyprenyl)benzene-1,4-diol + S-adenosyl-L-methionine = a 5-methoxy-2-methyl-3-(all-trans-polyprenyl)benzene-1,4-diol + S-adenosyl-L-homocysteine + H(+) [RHEA:28286]
  a 2-demethylmenaquinol + S-adenosyl-L-methionine = a menaquinol + S-adenosyl-L-homocysteine + H(+) [RHEA:42640]
Member: 3-demethylubiquinol 3-O-methyltransferase (EC 2.1.1.64); 2-polyprenyl-6-hydroxyphenol methylase (EC 2.1.1.222). Genes: ubiG (PH7735_03336, A0A0P1IEZ7)
  a 3-demethylubiquinol + S-adenosyl-L-methionine = a ubiquinol + S-adenosyl-L-homocysteine + H(+) [RHEA:44380]
  a 3-(all-trans-polyprenyl)benzene-1,2-diol + S-adenosyl-L-methionine = a 2-methoxy-6-(all-trans-polyprenyl)phenol + S-adenosyl-L-homocysteine + H(+) [RHEA:31411]
Other members. Genes: ubiF (PH7735_00640, A0A0P1I2I9), ubiH (PH7735_00087, A0A0P1I836), ubiB (PH7735_03799, A0A0P1IHL1)
